Organism: Mus musculus (translated from human by orthology)
Evidence: text mining, prediction, high-throughput screens or automatic expansion of pathway diagrams; not curated as such by hand

Text-mined or predicted regulation:
Foxi1 (Forkhead box protein I1) induces transcription of [this gene product] [ExTRI; PMID 16159312]
Transcription factors without a cited paper, each regulates transcription of [this gene product]: Ctcf [ENCODE-proximal, PAZAR, DoRothEA confidence D]; E2f1, Egr1, Fos, Gata3, Hnf4a, Stat1, Znf263 [PAZAR, DoRothEA confidence D]

Target: Slc4a9
Identifier: A0A494BA31
Protein name: Anion exchange protein 4